Organism: Donghicola tyrosinivorans. Proteins placed by automatic annotation (unreviewed entries).

Sub-pathway: pyridoxal 5'-phosphate from pyridoxine 5'-phosphate
Step 1 of 1: pyridoxal 5'-phosphate synthase (EC 1.4.3.5). Genes: pdxH (CLV74_101311, A0A2T0X5F8)
  pyridoxine 5'-phosphate + O2 = pyridoxal 5'-phosphate + H2O2 [RHEA:15149]
  pyridoxamine 5'-phosphate + O2 + H2O = pyridoxal 5'-phosphate + H2O2 + NH4(+) [RHEA:15817]

Pathway: pyridoxal 5'-phosphate salvage (cofactor metabolism) in Donghicola tyrosinivorans.
